Streptomycin biosynthesis - Alkalitalea saponilacus
KEGG pathway asx00521
Organism: Alkalitalea saponilacus (Prokaryotes > Bacteria > Bacteroidota > Alkalitalea)
Derived from the reference map by orthology, which does not show that the pathway is active here.
Only part of this genome's gene assignments is listed here.
Class: Metabolism > Biosynthesis of other secondary metabolites

dTDP-L-Rha biosynthesis, Glc-1P => dTDP-L-Rha (module M00793, complete in this genome):
1. D-Glucose 1-phosphate => dTDP-glucose. dTTP + D-Glucose 1-phosphate <=> Diphosphate + dTDP-glucose (R02328, EC 2.7.7.24). Catalysed by glucose-1-phosphate thymidylyltransferase: rfbA (CDL62_17475).
2. dTDP-glucose => dTDP-4-oxo-6-deoxy-D-glucose. dTDP-glucose <=> dTDP-4-oxo-6-deoxy-D-glucose + H2O (R06513, EC 4.2.1.46). Catalysed by dTDP-glucose 4,6-dehydratase: rfbB (CDL62_13570).
3. dTDP-4-oxo-6-deoxy-D-glucose <=> dTDP-4-dehydro-beta-L-rhamnose (R06514, EC 5.1.3.13). Catalysed by dTDP-4-dehydrorhamnose 3,5-epimerase: rfbC (CDL62_17480).
4. dTDP-4-dehydro-beta-L-rhamnose => dTDP-L-rhamnose. dTDP-L-rhamnose + NADP+ <=> dTDP-4-dehydro-beta-L-rhamnose + NADPH + H+ (R02777, EC 1.1.1.133). Catalysed by dTDP-4-dehydrorhamnose reductase: rfbD (CDL62_17485).

Further reactions:
* D-Glucose 1-phosphate <=> D-Glucose 6-phosphate (R08639, EC 5.4.2.2). Catalysed by phosphoglucomutase: CDL62_17490.
* 1D-myo-Inositol 3-phosphate => myo-Inositol. 1D-myo-Inositol 3-phosphate + H2O <=> myo-Inositol + Orthophosphate (R01187, EC 3.1.3.25). Catalysed by myo-inositol-1(or 4)-monophosphatase: CDL62_11235.
* D-Glucose => D-Glucose 6-phosphate. ATP + D-Glucose <=> ADP + D-Glucose 6-phosphate (R00299, EC 2.7.1.2). Catalysed by glucokinase: CDL62_00065, CDL62_00070, CDL62_12450.

Modules complete in this genome:
* dTDP-L-Rha biosynthesis, Glc-1P => dTDP-L-Rha (M00793)
